ALAS1: predicted functional interactions
Reactome functional interaction network. Organism: Homo sapiens.

- ALAS1 has a predicted functional interaction (classifier score) with ALAS2 (0.93), LONP1 (0.89), TFAM (0.89).